Pathway: Purine metabolism - Halomonas binhaiensis
KEGG pathway hbh00230
Organism: Halomonas binhaiensis (Prokaryotes > Bacteria > other Gammaproteobacteria > Halomonas)
Derived from the reference map by orthology, which does not show that the pathway is active here.
Class: Metabolism > Nucleotide metabolism

De novo purine biosynthesis, PRPP + glutamine => IMP (module M00048, complete in this genome):
1. 5-Phospho-alpha-D-ribose 1-diphosphate + L-Glutamine => 5-Phosphoribosylamine. 5-Phosphoribosylamine + Diphosphate + L-Glutamate <=> L-Glutamine + 5-Phospho-alpha-D-ribose 1-diphosphate + H2O (R01072, EC 2.4.2.14). Catalysed by amidophosphoribosyltransferase: purF (E4T21_08390).
2. 5-Phosphoribosylamine => 5'-Phosphoribosylglycinamide. ATP + 5-Phosphoribosylamine + Glycine <=> ADP + Orthophosphate + 5'-Phosphoribosylglycinamide (R04144, EC 6.3.4.13). Catalysed by phosphoribosylamine---glycine ligase: purD (E4T21_03540).
3. 5'-Phosphoribosylglycinamide => 5'-Phosphoribosyl-N-formylglycinamide. 10-Formyltetrahydrofolate + 5'-Phosphoribosylglycinamide <=> Tetrahydrofolate + 5'-Phosphoribosyl-N-formylglycinamide (R04325, EC 2.1.2.2). Catalysed by phosphoribosylglycinamide formyltransferase 1: purN (E4T21_08670).
4. 5'-Phosphoribosyl-N-formylglycinamide => 2-(Formamido)-N1-(5'-phosphoribosyl)acetamidine. ATP + 5'-Phosphoribosyl-N-formylglycinamide + L-Glutamine + H2O <=> ADP + Orthophosphate + 2-(Formamido)-N1-(5'-phosphoribosyl)acetamidine + L-Glutamate (R04463, EC 6.3.5.3). Catalysed by phosphoribosylformylglycinamidine synthase: purL (E4T21_16210).
5. 2-(Formamido)-N1-(5'-phosphoribosyl)acetamidine => Aminoimidazole ribotide. ATP + 2-(Formamido)-N1-(5'-phosphoribosyl)acetamidine <=> ADP + Orthophosphate + Aminoimidazole ribotide (R04208, EC 6.3.3.1). Catalysed by phosphoribosylformylglycinamidine cyclo-ligase: purM (E4T21_08675).
6. Aminoimidazole ribotide => 5-Carboxyamino-1-(5-phospho-D-ribosyl)imidazole. ATP + Aminoimidazole ribotide + HCO3- <=> ADP + Orthophosphate + 5-Carboxyamino-1-(5-phospho-D-ribosyl)imidazole (R07404, EC 6.3.4.18). Catalysed by 5-(carboxyamino)imidazole ribonucleotide synthase: E4T21_15990.
7. 5-Carboxyamino-1-(5-phospho-D-ribosyl)imidazole <=> 1-(5-Phospho-D-ribosyl)-5-amino-4-imidazolecarboxylate (R07405, EC 5.4.99.18). Catalysed by 5-(carboxyamino)imidazole ribonucleotide mutase: purE (E4T21_15995).
8. 1-(5-Phospho-D-ribosyl)-5-amino-4-imidazolecarboxylate <=> 1-(5'-Phosphoribosyl)-5-amino-4-(N-succinocarboxamide)-imidazole. ATP + 1-(5-Phospho-D-ribosyl)-5-amino-4-imidazolecarboxylate + L-Aspartate <=> ADP + Orthophosphate + 1-(5'-Phosphoribosyl)-5-amino-4-(N-succinocarboxamide)-imidazole (R04591, EC 6.3.2.6). Catalysed by phosphoribosylaminoimidazole-succinocarboxamide synthase: purC (E4T21_16125).
9. 1-(5'-Phosphoribosyl)-5-amino-4-(N-succinocarboxamide)-imidazole <=> 1-(5'-Phosphoribosyl)-5-amino-4-imidazolecarboxamide. 1-(5'-Phosphoribosyl)-5-amino-4-(N-succinocarboxamide)-imidazole <=> Fumarate + 1-(5'-Phosphoribosyl)-5-amino-4-imidazolecarboxamide (R04559, EC 4.3.2.2). Catalysed by adenylosuccinate lyase: purB (E4T21_05815).
10. 1-(5'-Phosphoribosyl)-5-amino-4-imidazolecarboxamide => 1-(5'-Phosphoribosyl)-5-formamido-4-imidazolecarboxamide. 10-Formyltetrahydrofolate + 1-(5'-Phosphoribosyl)-5-amino-4-imidazolecarboxamide <=> Tetrahydrofolate + 1-(5'-Phosphoribosyl)-5-formamido-4-imidazolecarboxamide (R04560, EC 2.1.2.3). Catalysed by phosphoribosylaminoimidazolecarboxamide formyltransferase / IMP cyclohydrolase: purH (E4T21_07885).
11. 1-(5'-Phosphoribosyl)-5-formamido-4-imidazolecarboxamide <=> IMP. IMP + H2O <=> 1-(5'-Phosphoribosyl)-5-formamido-4-imidazolecarboxamide (R01127, EC 3.5.4.10). Catalysed by phosphoribosylaminoimidazolecarboxamide formyltransferase / IMP cyclohydrolase: purH.

Adenine ribonucleotide degradation, AMP => Urate (module M00958, complete in this genome):
1. AMP => IMP. Reaction R00181. No gene is listed for this step.
2. IMP => Inosine. IMP + H2O <=> Inosine + Orthophosphate (R01126, EC 3.1.3.5, 3.1.3.-). Catalysed by 5'/3'-nucleotidase: surE (E4T21_04125); GMP/IMP 5'-nucleotidase: yrfG (E4T21_04315).
3. From the substrate of step 1: AMP => Adenosine. AMP + H2O <=> Adenosine + Orthophosphate (R00183, EC 3.1.3.5). Catalysed by 5'/3'-nucleotidase: surE.
4. Adenosine => Inosine. Adenosine + H2O <=> Inosine + Ammonia (R01560, EC 3.5.4.4). Catalysed by purine-nucleoside/S-methyl-5'-thioadenosine phosphorylase / adenosine deaminase: pgeF (E4T21_02585).
5. Inosine <=> Hypoxanthine. Inosine + Orthophosphate <=> Hypoxanthine + alpha-D-Ribose 1-phosphate (R01863, EC 2.4.2.1). Catalysed by purine-nucleoside phosphorylase: deoD (E4T21_13655); purine-nucleoside/S-methyl-5'-thioadenosine phosphorylase / adenosine deaminase: pgeF.
6. Hypoxanthine => Xanthine. Hypoxanthine + NAD+ + H2O <=> Xanthine + NADH + H+ (R01768, EC 1.17.1.4). Catalysed by xanthine dehydrogenase YagR molybdenum-binding subunit: E4T21_00975; xanthine dehydrogenase YagS FAD-binding subunit: E4T21_00970; xanthine dehydrogenase small subunit: xdhA (E4T21_10590); xanthine dehydrogenase large subunit: xdhB (E4T21_10595); xanthine dehydrogenase YagT iron-sulfur-binding subunit: E4T21_00965.
7. Xanthine => Urate. Xanthine + NAD+ + H2O <=> Urate + NADH + H+ (R02103, EC 1.17.1.4). Catalysed by xanthine dehydrogenase YagR molybdenum-binding subunit: E4T21_00975; xanthine dehydrogenase YagS FAD-binding subunit: E4T21_00970; xanthine dehydrogenase small subunit: xdhA; xanthine dehydrogenase large subunit: xdhB; xanthine dehydrogenase YagT iron-sulfur-binding subunit: E4T21_00965.

Guanine ribonucleotide biosynthesis, IMP => GDP,GTP (module M00050, complete in this genome):
1. IMP => Xanthosine 5'-phosphate. IMP + NAD+ + H2O <=> Xanthosine 5'-phosphate + NADH + H+ (R01130, EC 1.1.1.205). Catalysed by IMP dehydrogenase: guaB (E4T21_16895).
2. Xanthosine 5'-phosphate => GMP. ATP + Xanthosine 5'-phosphate + Ammonia <=> AMP + Diphosphate + GMP (R01230, EC 6.3.5.2). Catalysed by GMP synthase (glutamine-hydrolysing): E4T21_13700, guaA (E4T21_16890). Alternatively: ATP + Xanthosine 5'-phosphate + L-Glutamine + H2O <=> AMP + Diphosphate + GMP + L-Glutamate (R01231, EC 6.3.5.2). Catalysed by GMP synthase (glutamine-hydrolysing): E4T21_13700, guaA.
3. GMP <=> GDP. ATP + GMP <=> ADP + GDP (R00332, EC 2.7.4.8). Catalysed by guanylate kinase: gmk (E4T21_20765).
4. GDP <=> GTP. ATP + GDP <=> ADP + GTP (R00330, EC 2.7.4.6). Catalysed by nucleoside-diphosphate kinase: ndk (E4T21_17805).

Adenine ribonucleotide biosynthesis, IMP => ADP,ATP (module M00049, complete in this genome):
1. IMP => N6-(1,2-Dicarboxyethyl)-AMP. GTP + IMP + L-Aspartate <=> GDP + Orthophosphate + N6-(1,2-Dicarboxyethyl)-AMP (R01135, EC 6.3.4.4). Catalysed by adenylosuccinate synthase: E4T21_04905.
2. N6-(1,2-Dicarboxyethyl)-AMP => AMP. N6-(1,2-Dicarboxyethyl)-AMP <=> Fumarate + AMP (R01083, EC 4.3.2.2). Catalysed by adenylosuccinate lyase: purB.
3. AMP <=> ADP. ATP + AMP <=> 2 ADP (R00127, EC 2.7.4.3). Catalysed by adenylate kinase: adk (E4T21_16090).
4. ADP <=> ATP. ATP + NDP <=> ADP + Nucleoside triphosphate (R00331, EC 2.7.4.6). Catalysed by nucleoside-diphosphate kinase: ndk.

Deoxyribonucleotide biosynthesis, ADP/GDP/CDP/UDP => dATP/dGTP/dCTP/dUTP (module M00053, complete in this genome):
1. ADP => dADP. dADP + Thioredoxin disulfide + H2O <=> Thioredoxin + ADP (R02017, EC 1.17.4.1). Catalysed by ribonucleoside-diphosphate reductase alpha chain: E4T21_18165, E4T21_20165; ribonucleoside-diphosphate reductase beta chain: E4T21_18170.
2. dADP <=> dATP. ATP + dADP <=> ADP + dATP (R01137, EC 2.7.4.6). Catalysed by nucleoside-diphosphate kinase: ndk.
3. New starting compound: GDP => dGDP. dGDP + Thioredoxin disulfide + H2O <=> GDP + Thioredoxin (R02019, EC 1.17.4.1). Catalysed by ribonucleoside-diphosphate reductase alpha chain: E4T21_18165, E4T21_20165; ribonucleoside-diphosphate reductase beta chain: E4T21_18170.
4. dGDP <=> dGTP. ATP + dGDP <=> ADP + dGTP (R01857, EC 2.7.4.6). Catalysed by nucleoside-diphosphate kinase: ndk.
5. New starting compound: CDP => dCDP. dCDP + Thioredoxin disulfide + H2O <=> Thioredoxin + CDP (R02024, EC 1.17.4.1). Catalysed by ribonucleoside-diphosphate reductase alpha chain: E4T21_18165, E4T21_20165; ribonucleoside-diphosphate reductase beta chain: E4T21_18170.
6. dCDP => dCTP. ATP + dCDP <=> ADP + dCTP (R02326, EC 2.7.4.6). Catalysed by nucleoside-diphosphate kinase: ndk.
7. New starting compound: UDP => dUDP. dUDP + Thioredoxin disulfide + H2O <=> Thioredoxin + UDP (R02018, EC 1.17.4.1). Catalysed by ribonucleoside-diphosphate reductase alpha chain: E4T21_18165, E4T21_20165; ribonucleoside-diphosphate reductase beta chain: E4T21_18170.
8. dUDP => dUTP. ATP + dUDP <=> ADP + dUTP (R02331, EC 2.7.4.6). Catalysed by nucleoside-diphosphate kinase: ndk.

Guanine ribonucleotide degradation, GMP => Urate (module M00959, complete in this genome):
1. GMP => Guanosine. GMP + H2O <=> Guanosine + Orthophosphate (R01227, EC 3.1.3.5, 3.1.3.-). Catalysed by 5'/3'-nucleotidase: surE; GMP/IMP 5'-nucleotidase: yrfG.
2. Guanosine <=> Guanine. Guanosine + Orthophosphate <=> Guanine + alpha-D-Ribose 1-phosphate (R02147, EC 2.4.2.1). Catalysed by purine-nucleoside phosphorylase: deoD; purine-nucleoside/S-methyl-5'-thioadenosine phosphorylase / adenosine deaminase: pgeF.
3. Guanine => Xanthine. Guanine + H2O <=> Xanthine + Ammonia (R01676, EC 3.5.4.3). Catalysed by guanine deaminase: guaD (E4T21_10605).
4. Xanthine => Urate. Reaction R02103 (E4T21_00975, E4T21_00970, xdhA, xdhB, E4T21_00965), as in step 7 of module M00958.

Further reactions:
  5-Hydroxyisourate => 5-Hydroxy-2-oxo-4-ureido-2,5-dihydro-1H-imidazole-5-carboxylate. 5-Hydroxyisourate + H2O <=> 5-Hydroxy-2-oxo-4-ureido-2,5-dihydro-1H-imidazole-5-carboxylate (R06601, EC 3.5.2.17). Catalysed by 5-hydroxyisourate hydrolase: uraH (E4T21_15775).
  (S)-Allantoin <=> Allantoate. (S)-Allantoin + H2O <=> Allantoate (R02425, EC 3.5.2.5). Catalysed by allantoinase: puuE (E4T21_15745).
  D-Ribose 5-phosphate => 5-Phospho-alpha-D-ribose 1-diphosphate. ATP + D-Ribose 5-phosphate <=> AMP + 5-Phospho-alpha-D-ribose 1-diphosphate (R01049, EC 2.7.6.1). Catalysed by ribose-phosphate pyrophosphokinase: E4T21_11800.
  1-(5'-Phosphoribosyl)-5-amino-4-imidazolecarboxamide <=> 5-Amino-4-imidazolecarboxyamide. 1-(5'-Phosphoribosyl)-5-amino-4-imidazolecarboxamide + Diphosphate <=> 5-Amino-4-imidazolecarboxyamide + 5-Phospho-alpha-D-ribose 1-diphosphate (R04378, EC 2.4.2.7). Catalysed by adenine phosphoribosyltransferase: E4T21_11440.
  AMP => Adenine. AMP + H2O <=> Adenine + D-Ribose 5-phosphate (R00182, EC 3.2.2.4). Catalysed by pyrimidine/purine-5'-nucleotide nucleosidase: E4T21_10285.
  Adenine => Hypoxanthine. Adenine + H2O <=> Hypoxanthine + Ammonia (R01244, EC 3.5.4.2). Catalysed by adenine deaminase: E4T21_10660.
  Hypoxanthine => IMP. IMP + Diphosphate <=> Hypoxanthine + 5-Phospho-alpha-D-ribose 1-diphosphate (R01132, EC 2.4.2.8). Catalysed by hypoxanthine phosphoribosyltransferase: E4T21_10910.
  Adenine <=> Deoxyadenosine. Deoxyadenosine + Orthophosphate <=> Adenine + 2-Deoxy-D-ribose 1-phosphate (R02557, EC 2.4.2.1). Catalysed by purine-nucleoside phosphorylase: deoD.
  dAMP <=> dADP. ATP + dAMP <=> ADP + dADP (R01547, EC 2.7.4.3). Catalysed by adenylate kinase: adk.
  dAMP <=> Deoxyadenosine. dAMP + H2O <=> Deoxyadenosine + Orthophosphate (R02088, EC 3.1.3.5). Catalysed by 5'/3'-nucleotidase: surE.
  Deoxyinosine <=> Hypoxanthine. Deoxyinosine + Orthophosphate <=> Hypoxanthine + 2-Deoxy-D-ribose 1-phosphate (R02748, EC 2.4.2.1). Catalysed by purine-nucleoside phosphorylase: deoD.
  AMP <=> Adenine. AMP + Diphosphate <=> Adenine + 5-Phospho-alpha-D-ribose 1-diphosphate (R00190, EC 2.4.2.7). Catalysed by adenine phosphoribosyltransferase: E4T21_11440.
  Adenosine <=> Adenine. Adenosine + Orthophosphate <=> Adenine + alpha-D-Ribose 1-phosphate (R01561, EC 2.4.2.1). Catalysed by purine-nucleoside phosphorylase: deoD; purine-nucleoside/S-methyl-5'-thioadenosine phosphorylase / adenosine deaminase: pgeF.
  Xanthine => Xanthosine 5'-phosphate. Xanthosine 5'-phosphate + Diphosphate <=> Xanthine + 5-Phospho-alpha-D-ribose 1-diphosphate (R02142, EC 2.4.2.22, 2.4.2.8). Catalysed by hypoxanthine phosphoribosyltransferase: E4T21_10910; xanthine phosphoribosyltransferase: gpt (E4T21_11435).
  Xanthosine 5'-phosphate => Xanthosine. Xanthosine 5'-phosphate + H2O <=> Xanthosine + Orthophosphate (R02719, EC 3.1.3.5). Catalysed by 5'/3'-nucleotidase: surE.
  Xanthosine <=> Xanthine. Xanthosine + Orthophosphate <=> Xanthine + alpha-D-Ribose 1-phosphate (R02297, EC 2.4.2.1). Catalysed by purine-nucleoside phosphorylase: deoD.
  (S)-Allantoin <=> (R)(-)-Allantoin (R03925, EC 5.1.99.3). Catalysed by allantoin racemase: E4T21_15720, E4T21_15750.
  Allantoate => (S)-Ureidoglycine. Allantoate + H2O <=> (S)-Ureidoglycine + Ammonia + CO2 (R02423, EC 3.5.3.9). Catalysed by allantoate deiminase: E4T21_02295.
  (S)-Ureidoglycine => (S)-Ureidoglycolate. (S)-Ureidoglycine + H2O <=> (S)-Ureidoglycolate + Ammonia (R05554, EC 3.5.3.26). Catalysed by (S)-ureidoglycine aminohydrolase: E4T21_15730.
  (S)-Ureidoglycolate <=> Urea + Glyoxylate. (S)-Ureidoglycolate <=> Glyoxylate + Urea (R00776, EC 4.3.2.3). Catalysed by ureidoglycolate lyase: E4T21_15735.
  Urea => HCO3- + Ammonia. Urea + 2 H2O <=> HCO3- + 2 Ammonia (R13420, EC 3.5.1.5). Catalysed by urease subunit alpha: ureC (E4T21_08620); urease subunit beta: E4T21_08615; urease subunit gamma: ureA (E4T21_08610).
  P1,P4-Bis(5'-adenosyl)tetraphosphate => ADP. P1,P4-Bis(5'-adenosyl)tetraphosphate + H2O <=> 2 ADP (R00125, EC 3.6.1.41). Catalysed by bis(5'-nucleosyl)-tetraphosphatase (symmetrical): E4T21_03605.
  ATP => AMP. ATP + H2O <=> AMP + Diphosphate (R00087, EC 3.6.1.9). Catalysed by nucleoside triphosphate diphosphatase: mazG (E4T21_07585).
  3',5'-Cyclic AMP => AMP. 3',5'-Cyclic AMP + H2O <=> AMP (R00191, EC 3.1.4.53). Catalysed by 3',5'-cyclic-AMP phosphodiesterase: E4T21_04740.
  Guanine => GMP. GMP + Diphosphate <=> Guanine + 5-Phospho-alpha-D-ribose 1-diphosphate (R01229, EC 2.4.2.22, 2.4.2.8). Catalysed by hypoxanthine phosphoribosyltransferase: E4T21_10910; xanthine phosphoribosyltransferase: gpt.
  dGTP => dGMP. dGTP + H2O <=> dGMP + Diphosphate (R01855, EC 3.6.1.-). Catalysed by XTP/dITP diphosphohydrolase: rdgB (E4T21_20455).
  dGMP <=> Deoxyguanosine. dGMP + H2O <=> Deoxyguanosine + Orthophosphate (R01968, EC 3.1.3.5). Catalysed by 5'/3'-nucleotidase: surE.
  dGMP <=> dGDP. ATP + dGMP <=> ADP + dGDP (R02090, EC 2.7.4.8). Catalysed by guanylate kinase: gmk.
  N6-Succino-2-amino-2'-deoxyadenylate => dZMP. N6-Succino-2-amino-2'-deoxyadenylate <=> dZMP + Fumarate (R12851, EC 4.3.2.2). Catalysed by adenylosuccinate lyase: purB.
  dZMP => dZDP. dZMP + ATP <=> dZDP + ADP (R12852, EC 2.7.4.8). Catalysed by guanylate kinase: gmk.
  dZDP => dZTP. dZDP + ATP <=> dZTP + ADP (R12853, EC 2.7.4.6). Catalysed by nucleoside-diphosphate kinase: ndk.
  Deoxyguanosine <=> Guanine. Deoxyguanosine + Orthophosphate <=> Guanine + 2-Deoxy-D-ribose 1-phosphate (R01969, EC 2.4.2.1). Catalysed by purine-nucleoside phosphorylase: deoD.
  dGTP => Deoxyguanosine. dGTP + H2O <=> Deoxyguanosine + Triphosphate (R01856, EC 3.1.5.1). Catalysed by dGTPase: E4T21_19855.
  GTP => GMP. GTP + H2O <=> GMP + Diphosphate (R00426, EC 3.6.1.9). Catalysed by nucleoside triphosphate diphosphatase: mazG.
  GTP => Guanosine 3'-diphosphate 5'-triphosphate. ATP + GTP <=> AMP + Guanosine 3'-diphosphate 5'-triphosphate (R00429, EC 2.7.6.5). Catalysed by GTP pyrophosphokinase: relA (E4T21_07580); GTP diphosphokinase / guanosine-3',5'-bis(diphosphate) 3'-diphosphatase: E4T21_20755.
  Guanosine 3'-diphosphate 5'-triphosphate <=> Guanosine 3',5'-bis(diphosphate). Guanosine 3'-diphosphate 5'-triphosphate + H2O <=> Guanosine 3',5'-bis(diphosphate) + Orthophosphate (R03409, EC 3.6.1.11, 3.6.1.40). Catalysed by exopolyphosphatase / guanosine-5'-triphosphate,3'-diphosphate pyrophosphatase: ppx (E4T21_03035).
  Guanosine 3',5'-bis(diphosphate) <=> GDP. Guanosine 3',5'-bis(diphosphate) + H2O <=> GDP + Diphosphate (R00336, EC 3.1.7.2). Catalysed by GTP diphosphokinase / guanosine-3',5'-bis(diphosphate) 3'-diphosphatase: E4T21_20755.
  IDP <=> ITP. ATP + IDP <=> ADP + ITP (R00722, EC 2.7.4.6). Catalysed by nucleoside-diphosphate kinase: ndk.
  ITP => IMP. ITP + H2O <=> IMP + Diphosphate (R00720, EC 3.6.1.66). Catalysed by XTP/dITP diphosphohydrolase: rdgB; nucleoside triphosphate diphosphatase: mazG.
  ADP-ribose => D-Ribose 5-phosphate. ADP-ribose + H2O <=> AMP + D-Ribose 5-phosphate (R01054, EC 3.6.1.13, 3.6.1.-). Catalysed by ADP-ribose diphosphatase: E4T21_04730; ADP compounds hydrolase: nudE (E4T21_04310).
  alpha-D-Ribose 1-phosphate <=> D-Ribose 5-phosphate (R01057, EC 5.4.2.2, 5.4.2.7). Catalysed by phosphoglucomutase: E4T21_01145; phosphopentomutase: E4T21_13650; phosphomannomutase / phosphoglucomutase: E4T21_02800.
  XTP => Xanthosine 5'-phosphate. XTP + H2O <=> Xanthosine 5'-phosphate + Diphosphate (R02720, EC 3.6.1.66). Catalysed by XTP/dITP diphosphohydrolase: rdgB.
  dIDP <=> dITP. ATP + dIDP <=> ADP + dITP (R03530, EC 2.7.4.6). Catalysed by nucleoside-diphosphate kinase: ndk.
  dITP => 2'-Deoxyinosine 5'-phosphate. dITP + H2O <=> 2'-Deoxyinosine 5'-phosphate + Diphosphate (R03531, EC 3.6.1.66). Catalysed by XTP/dITP diphosphohydrolase: rdgB.
  3'-AMP => Adenosine. 3'-AMP + H2O <=> Adenosine + Orthophosphate (R01562, EC 3.1.3.6). Catalysed by 5'/3'-nucleotidase: surE.
  Guanosine 3'-phosphate => Guanosine. Guanosine 3'-phosphate + H2O <=> Guanosine + Orthophosphate (R02148, EC 3.1.3.6). Catalysed by 5'/3'-nucleotidase: surE.
  Sulfate => Adenylyl sulfate. ATP + Sulfate <=> Diphosphate + Adenylyl sulfate (R00529, EC 2.7.7.4). Catalysed by bifunctional enzyme CysN/CysC: cysN (E4T21_01050), cysN (E4T21_11955); sulfate adenylyltransferase subunit 1: cysN (E4T21_04750); sulfate adenylyltransferase subunit 2: cysD (E4T21_01055), cysD (E4T21_04745), cysD (E4T21_11965).
  Adenylyl sulfate => 3'-Phosphoadenylyl sulfate. ATP + Adenylyl sulfate <=> ADP + 3'-Phosphoadenylyl sulfate (R00509, EC 2.7.1.25). Catalysed by bifunctional enzyme CysN/CysC: cysN.

Modules complete in this genome:
  De novo purine biosynthesis, PRPP + glutamine => IMP (M00048)
  Adenine ribonucleotide biosynthesis, IMP => ADP,ATP (M00049)
  Guanine ribonucleotide biosynthesis, IMP => GDP,GTP (M00050)
  Deoxyribonucleotide biosynthesis, ADP/GDP/CDP/UDP => dATP/dGTP/dCTP/dUTP (M00053)
  PRPP biosynthesis, ribose-5P => PRPP (M00005)
  Guanine ribonucleotide degradation, GMP => Urate (M00959)
  Adenine ribonucleotide degradation, AMP => Urate (M00958)
